Nutrient uptake > metal homeostasis > iron
Medicago truncatula, MapMan bin assignment (PLAZA 5.0)

Identifier: 25.4.2
Parent bin: Nutrient uptake > metal homeostasis
Child terms with annotated genes: Nutrient uptake > metal homeostasis > iron > regulation (46); Nutrient uptake > metal homeostasis > iron > chelation-based strategy uptake (19); Nutrient uptake > metal homeostasis > iron > iron storage (8); Nutrient uptake > metal homeostasis > iron > long-distance iron transport (11)

Nutrient uptake > metal homeostasis > iron > regulation (46):
Medtr4g066380, Medtr6g047550, Medtr4g092700, Medtr5g014600, Medtr0246s0050, Medtr5g014520, Medtr1g048710, Medtr4g067010, Medtr8g009020, Medtr6g083900, Medtr7g090410, Medtr2g104590, Medtr8g104410, Medtr2g104490, Medtr4g009110, Medtr1g043430, Medtr1g032600, Medtr4g057270, Medtr8g009010, Medtr6g047570, Medtr4g108360, Medtr5g014560, Medtr0011s0260, Medtr4g009540, Medtr2g084280,
Medtr4g097940, Medtr4g097920, Medtr4g075480, Medtr7g080780, Medtr0246s0020, Medtr1g048720, Medtr4g129335, Medtr5g014640, Medtr4g097950, Medtr2g104550, Medtr0011s0210, Medtr4g098035, Medtr4g129370, Medtr4g081370, Medtr1g048750, Medtr2g089000, Medtr2g104560, Medtr2g082640, Medtr4g066460, Medtr0250s0040, Medtr2g010450

Nutrient uptake > metal homeostasis > iron > chelation-based strategy uptake (19):
- Medtr3g045230
- Medtr3g063520
- Medtr7g028250
- Medtr1626s0010
- Medtr7g102720
- Medtr2g070310
- Medtr5g091600
- Medtr2g034240
- Medtr0312s0020
- Medtr2g068840
- Medtr1g084050
- Medtr1g007540
- Medtr7g112130
- Medtr3g043900
- Medtr6g077870
- Medtr3g092090
- Medtr1g007580
- Medtr1g077840
- Medtr3g063490

Nutrient uptake > metal homeostasis > iron > iron storage (8):
Medtr7g076320 Medtr5g083170 Medtr5g072560 Medtr8g105790 Medtr7g069980 Medtr1g107450 Medtr8g105810 Medtr4g014540

Nutrient uptake > metal homeostasis > iron > long-distance iron transport (11):
- Medtr1g092870
- Medtr1g092880
- Medtr1g112980
- Medtr2g097900
- Medtr3g029510
- Medtr3g114810
- Medtr4g013240
- Medtr4g013245
- Medtr8g036660
- Medtr8g037170
- Medtr8g037175
